Methane metabolism - Mycobacterium tuberculosis H37Rv
KEGG pathway mtv00680
Organism: Mycobacterium tuberculosis H37Rv (Prokaryotes > Bacteria > Actinomycetota > Mycobacterium)
Derived from the reference map by orthology, which does not show that the pathway is active here.
Class: Metabolism > Energy metabolism

Methane is metabolized principally by methanotrophs and methanogens in the global carbon cycle. Methanotrophs consume methane as the only source of carbon, while methanogens produce methane as a metabolic byproduct. Methylotrophs, which are microorganisms that can obtain energy for growth by oxidizing one-carbon compounds, such as methanol and methane, are situated between methanotrophs and methanogens. Methanogens can obtain energy for growth by converting a limited number of substrates to methane under anaerobic conditions. Three types of methanogenic pathways are known: CO2 to methane, methanol to methane, and acetate to methane. Methanogens use 2-mercaptoethanesulfonate (CoM; coenzyme M) as the terminal methyl carrier in methanogenesis and have four enzymes for CoM biosynthesis. Coenzyme B-Coenzyme M heterodisulfide reductase (Hdr), requiring for the final reaction steps of methanogenic pathway, is divided into two types: cytoplasmic HdrABC in most methanogens and membrane-bound HdrED in Methanosarcina species. In methanotrophs and methyltrophs methane is oxidized to form formaldehyde, which is at the diverging point for further oxidation to CO2 for energy source and assimilation for biosynthesis. There are three pathways that convert formaldehyde to C2 or C3 compounds: serine pathway, ribulose monophosphate pathway, and xylulose monophosphate pathway. The first two pathways are found in prokaryotes and the third is found in yeast. As a special case of methylotrophs, various amines can be used as carbon sources in trimethylamine metabolism.

[Serine biosynthesis, glycerate-3P => serine (module M00020, complete in this genome)]
1. 3-Phospho-D-glycerate => 3-Phosphonooxypyruvate. 3-Phospho-D-glycerate + NAD+ <=> 3-Phosphonooxypyruvate + NADH + H+ (R01513, EC 1.1.1.95). Catalysed by D-3-phosphoglycerate dehydrogenase / 2-oxoglutarate reductase: RVBD_0728c, RVBD_2996c.
2. 3-Phosphonooxypyruvate => O-Phospho-L-serine. O-Phospho-L-serine + 2-Oxoglutarate <=> 3-Phosphonooxypyruvate + L-Glutamate (R04173, EC 2.6.1.52). Catalysed by phosphoserine aminotransferase: RVBD_0884c.
3. O-Phospho-L-serine => L-Serine. O-Phospho-L-serine + H2O <=> L-Serine + Orthophosphate (R00582, EC 3.1.3.3). Catalysed by phosphoserine phosphatase: RVBD_3042c.

[F420 biosynthesis, archaea (module M00378, partly present)]
1. 5-Amino-6-(1-D-ribitylamino)uracil => 5-Amino-5-(4-hydroxybenzyl)-6-(D-ribitylimino)-5,6-dihydrouracil. 5-Amino-6-(1-D-ribitylamino)uracil + L-Tyrosine + S-Adenosyl-L-methionine <=> 5-Amino-5-(4-hydroxybenzyl)-6-(D-ribitylimino)-5,6-dihydrouracil + Iminoglycine + L-Methionine + 5'-Deoxyadenosine (R12161, EC 2.5.1.147). Catalysed by FO synthase: RVBD_1173.
2. 5-Amino-5-(4-hydroxybenzyl)-6-(D-ribitylimino)-5,6-dihydrouracil => 7,8-Didemethyl-8-hydroxy-5-deazariboflavin. 5-Amino-5-(4-hydroxybenzyl)-6-(D-ribitylimino)-5,6-dihydrouracil + S-Adenosyl-L-methionine <=> 7,8-Didemethyl-8-hydroxy-5-deazariboflavin + Ammonia + L-Methionine + 5'-Deoxyadenosine (R12162, EC 4.3.1.32). Catalysed by FO synthase: RVBD_1173.
3. New starting compound: (2S)-2-Phospholactate => (2S)-Lactyl-2-diphospho-5'-guanosine. (2S)-2-Phospholactate + GTP <=> (2S)-Lactyl-2-diphospho-5'-guanosine + Diphosphate (R09397, EC 2.7.7.68). Catalysed by 2-phospho-L-lactate/phosphoenolpyruvate guanylyltransferase: RVBD_2983.
4. (2S)-Lactyl-2-diphospho-5'-guanosine + 7,8-Didemethyl-8-hydroxy-5-deazariboflavin => Coenzyme F420-0. 7,8-Didemethyl-8-hydroxy-5-deazariboflavin + (2S)-Lactyl-2-diphospho-5'-guanosine <=> Coenzyme F420-0 + GMP (R09398, EC 2.7.8.28). Catalysed by LPPG:FO 2-phospho-L-lactate transferase: RVBD_3261.
5. Coenzyme F420-0 => Coenzyme F420-1. Coenzyme F420-0 + GTP + L-Glutamate <=> Coenzyme F420-1 + GDP + Orthophosphate (R09399, EC 6.3.2.31). Catalysed by dehydro coenzyme F420 reductase / coenzyme F420-0:L-glutamate ligase / coenzyme F420-1:gamma-L-glutamate ligase: RVBD_3262.
6. Coenzyme F420-1 => Coenzyme F420. Coenzyme F420-1 + GTP + L-Glutamate <=> Coenzyme F420 + GDP + Orthophosphate (R09400, EC 6.3.2.34). Catalysed by dehydro coenzyme F420 reductase / coenzyme F420-0:L-glutamate ligase / coenzyme F420-1:gamma-L-glutamate ligase: RVBD_3262.

[Formaldehyde assimilation, ribulose monophosphate pathway (module M00345, partly present)]
1. D-Ribulose 5-phosphate + Formaldehyde => D-arabino-Hex-3-ulose 6-phosphate. Reaction R05338. No gene is listed for this step.
2. D-arabino-Hex-3-ulose 6-phosphate => D-Fructose 6-phosphate. Reaction R05339. No gene is listed for this step.
3. D-Fructose 6-phosphate => D-Fructose 1,6-bisphosphate. ATP + D-Fructose 6-phosphate <=> ADP + D-Fructose 1,6-bisphosphate (R00756, EC 2.7.1.11). Catalysed by 6-phosphofructokinase 2: RVBD_2029c; ATP-dependent phosphofructokinase / diphosphate-dependent phosphofructokinase: RVBD_3010c.
4. D-Fructose 1,6-bisphosphate <=> D-Glyceraldehyde 3-phosphate. D-Fructose 1,6-bisphosphate <=> Glycerone phosphate + D-Glyceraldehyde 3-phosphate (R01068, EC 4.1.2.13). Catalysed by fructose-bisphosphate aldolase, class II: RVBD_0363c.

[Further reactions]
* Glycine => L-Serine. 5,10-Methylenetetrahydrofolate + Glycine + H2O <=> Tetrahydrofolate + L-Serine (R00945, EC 2.1.2.1). Catalysed by glycine hydroxymethyltransferase: RVBD_0070c, RVBD_1093.
* 2-Phospho-D-glycerate <=> Phosphoenolpyruvate. 2-Phospho-D-glycerate <=> Phosphoenolpyruvate + H2O (R00658, EC 4.2.1.11). Catalysed by enolase 1/2/3: RVBD_1023.
* Oxaloacetate => (S)-Malate. (S)-Malate + NAD+ <=> Oxaloacetate + NADH + H+ (R00342, EC 1.1.1.37). Catalysed by malate dehydrogenase: RVBD_1240.
* Acetate <=> Acetyl phosphate. ATP + Acetate <=> ADP + Acetyl phosphate (R00315, EC 2.7.2.1). Catalysed by acetate kinase: RVBD_0409.
* Acetyl phosphate <=> Acetyl-CoA. Acetyl-CoA + Orthophosphate <=> CoA + Acetyl phosphate (R00230, EC 2.3.1.8). Catalysed by phosphate acetyltransferase: RVBD_0408.
* Acetate <=> Acetyl-CoA. ATP + Acetate + CoA <=> AMP + Diphosphate + Acetyl-CoA (R00235, EC 6.2.1.1). Catalysed by acetyl-CoA synthetase: RVBD_3667.
* (2R)-3-Sulfolactate => 3-Sulfopyruvate. (2R)-3-Sulfolactate + NAD+ <=> 3-Sulfopyruvate + NADH + H+ (R07136, EC 1.1.1.37). Catalysed by malate dehydrogenase: RVBD_1240.
* D-Fructose 1,6-bisphosphate => D-Fructose 6-phosphate. D-Fructose 1,6-bisphosphate + H2O <=> D-Fructose 6-phosphate + Orthophosphate (R00762, EC 3.1.3.11). Catalysed by fructose-1,6-bisphosphatase II: RVBD_1099c.
* L-Serine => 5,10-Methylenetetrahydromethanopterin. L-Serine + 5,6,7,8-Tetrahydromethanopterin <=> 5,10-Methylenetetrahydromethanopterin + Glycine + H2O (R09099, EC 2.1.2.1). Catalysed by glycine hydroxymethyltransferase: RVBD_0070c, RVBD_1093.
* 2-Phospho-D-glycerate <=> 3-Phospho-D-glycerate (R01518, EC 5.4.2.11). Catalysed by 2,3-bisphosphoglycerate-dependent phosphoglycerate mutase: RVBD_0489.
* Phosphoenolpyruvate => Enolpyruvoyl-2-diphospho-5'-guanosine. Phosphoenolpyruvate + GTP <=> Enolpyruvoyl-2-diphospho-5'-guanosine + Diphosphate (R12646, EC 2.7.7.105). Catalysed by 2-phospho-L-lactate/phosphoenolpyruvate guanylyltransferase: RVBD_2983.
* Enolpyruvoyl-2-diphospho-5'-guanosine + 7,8-Didemethyl-8-hydroxy-5-deazariboflavin => Dehydro coenzyme F420-0. Enolpyruvoyl-2-diphospho-5'-guanosine + 7,8-Didemethyl-8-hydroxy-5-deazariboflavin <=> GMP + Dehydro coenzyme F420-0 (R12648, EC 2.7.8.28). Catalysed by LPPG:FO 2-phospho-L-lactate transferase: RVBD_3261.
* Dehydro coenzyme F420-0 => Coenzyme F420-0. Coenzyme F420-0 + FMN <=> Dehydro coenzyme F420-0 + Reduced FMN (R12720, EC 1.3.8.17). Catalysed by dehydro coenzyme F420 reductase / coenzyme F420-0:L-glutamate ligase / coenzyme F420-1:gamma-L-glutamate ligase: RVBD_3262.
* S-(Hydroxymethyl)glutathione => S-Formylglutathione. S-(Hydroxymethyl)glutathione + NAD+ <=> S-Formylglutathione + NADH + H+ (R06983, EC 1.1.1.284). Catalysed by S-(hydroxymethyl)glutathione dehydrogenase / alcohol dehydrogenase: RVBD_0761c.

[Compounds on the reference map, across all species]
CO2; Pyruvate; Acetyl-CoA; Acetate; Oxaloacetate; Glycine; Glyoxylate; Formate; L-Serine; Formaldehyde; Phosphoenolpyruvate; L-Tyrosine; D-Fructose 6-phosphate; Tetrahydrofolate; Glycerone phosphate; D-Glyceraldehyde 3-phosphate; Methanol; 5,10-Methylenetetrahydrofolate; (S)-Malate; Hydroxypyruvate; Glycerone; 3-Phospho-D-glycerate; D-Ribulose 5-phosphate; Methylamine; Acetyl phosphate; D-Xylulose 5-phosphate; CO; D-Glycerate; 2-Oxoadipate; D-Fructose 1,6-bisphosphate; Tyramine; Dimethylamine; Trimethylamine; Sulfoacetaldehyde; 2-Phospho-D-glycerate; Methanofuran; Coenzyme F420; Formylmethanofuran; O-Phospho-L-serine; S-Formylglutathione; N-Methyl-L-glutamate; Reduced coenzyme F420; Trimethylamine N-oxide; 5,6,7,8-Tetrahydromethanopterin; 5-Formyl-5,6,7,8-tetrahydromethanopterin; Methane; 3-Phosphonooxypyruvate; Coenzyme M; 2-(Methylthio)ethanesulfonate; 5,10-Methenyltetrahydromethanopterin; L-Malyl-CoA; 5,10-Methylenetetrahydromethanopterin; 5-Methyl-5,6,7,8-tetrahydromethanopterin; Coenzyme B; 5-Amino-6-(1-D-ribitylamino)uracil; Coenzyme M 7-mercaptoheptanoylthreonine-phosphate heterodisulfide; 3-Sulfopyruvate; D-arabino-Hex-3-ulose 6-phosphate; (2R)-O-Phospho-3-sulfolactate; (2R)-3-Sulfolactate; S-(Hydroxymethyl)glutathione; (R)-(Homo)2-citrate; 2-Oxopimelate; 2-Oxosuberate; 7-Oxoheptanoic acid; 7-Mercaptoheptanoic acid; 7-Mercaptoheptanoylthreonine; (-)-threo-Iso(homo)2-citrate; (R)-(Homo)3-citrate; (-)-threo-Iso(homo)3-citrate; 5-Methyl-H4SPT; Tetrahydrosarcinapterin; Coenzyme F420-3; Coenzyme F420-1; Coenzyme F420-0; 7,8-Didemethyl-8-hydroxy-5-deazariboflavin; (2S)-Lactyl-2-diphospho-5'-guanosine; (2S)-2-Phospholactate; cis-(Homo)2-aconitate; cis-(Homo)3-aconitate; gamma-Glutamyltyramine; (5-Formylfuran-3-yl)methyl phosphate; [5-(Aminomethyl)furan-3-yl]methyl phosphate; [5-(Aminomethyl)furan-3-yl]methyl diphosphate; (4-{4-[2-(gamma-L-Glutamylamino)ethyl]phenoxymethyl}furan-2-yl)methanamine; 5-Amino-5-(4-hydroxybenzyl)-6-(D-ribitylimino)-5,6-dihydrouracil; Dehydro coenzyme F420-0; Enolpyruvoyl-2-diphospho-5'-guanosine

[Modules complete in this genome]
* Serine biosynthesis, glycerate-3P => serine (M00020)

[Related pathways]
* Glycolysis / Gluconeogenesis; Pentose phosphate pathway; Glycine, serine and threonine metabolism; Lysine biosynthesis; Glyoxylate and dicarboxylate metabolism; Other carbon fixation pathways; Riboflavin metabolism; Folate biosynthesis; Nitrogen metabolism; Sulfur metabolism
